# Protein biosynthesis > ribosome biogenesis > large ribosomal subunit (LSU) > LSU processome > pre-60S ribosomal subunit nuclear assembly > PES-BOP1-WDR12 (PeBoW) complex

Organism: Lotus japonicus
Source: MapMan bin assignment (PLAZA 5.0)

Protein biosynthesis > ribosome biogenesis > large ribosomal subunit (LSU) > LSU processome > pre-60S ribosomal subunit nuclear assembly > PES-BOP1-WDR12 (PeBoW) complex > component PES (2):
- Lj1g0017236
- LjContig00272g0012452

Protein biosynthesis > ribosome biogenesis > large ribosomal subunit (LSU) > LSU processome > pre-60S ribosomal subunit nuclear assembly > PES-BOP1-WDR12 (PeBoW) complex > component BOP1 (1):
Lj6g0001374

Protein biosynthesis > ribosome biogenesis > large ribosomal subunit (LSU) > LSU processome > pre-60S ribosomal subunit nuclear assembly > PES-BOP1-WDR12 (PeBoW) complex > component WDR12 (2):
Lj2g0000039 Lj2g0016184

Identifier: 17.1.2.2.1.10
Parent bin: Protein biosynthesis > ribosome biogenesis > large ribosomal subunit (LSU) > LSU processome > pre-60S ribosomal subunit nuclear assembly
Child terms with annotated genes: Protein biosynthesis > ribosome biogenesis > large ribosomal subunit (LSU) > LSU processome > pre-60S ribosomal subunit nuclear assembly > PES-BOP1-WDR12 (PeBoW) complex > component PES (2); Protein biosynthesis > ribosome biogenesis > large ribosomal subunit (LSU) > LSU processome > pre-60S ribosomal subunit nuclear assembly > PES-BOP1-WDR12 (PeBoW) complex > component BOP1 (1); Protein biosynthesis > ribosome biogenesis > large ribosomal subunit (LSU) > LSU processome > pre-60S ribosomal subunit nuclear assembly > PES-BOP1-WDR12 (PeBoW) complex > component WDR12 (2)
